A KEGG organism pathway
Organism: Zobellia galactanivorans (Prokaryotes > Bacteria > Bacteroidota > Zobellia)
The steps and any description are KEGG's general ones. This genome's genes are matched to them by orthology.

## Genes
* mutS1 (ZOBELLIA_2438): DNA mismatch repair protein MutS [K03555]
* mutS2 (ZOBELLIA_4401): DNA mismatch repair protein MutS [K07456]
* mutL (ZOBELLIA_3691): DNA mismatch repair protein MutL [K03572]
* uvrD (ZOBELLIA_4123): ATP-dependent DNA helicase [K03657; EC 5.6.2.4]
* recJ (ZOBELLIA_1534): Single-stranded-DNA-specific exonuclease RecJ [K07462; EC 3.1.-.-]
* ssb1 (ZOBELLIA_1371): Single-stranded DNA-binding protein [K03111]
* ssb2 (ZOBELLIA_2048): Single-stranded DNA-binding protein [K03111]
* dnaE1 (ZOBELLIA_2178): DNA polymerase III, alpha subunit [K02337; EC 2.7.7.7]
* dnaN (ZOBELLIA_3829): DNA polymerase III, beta chain [K02338; EC 2.7.7.7]
* dnaX (ZOBELLIA_489): DNA polymerase III, gamma/tau chain [K02343; EC 2.7.7.7]
* ZOBELLIA_4495: Conserved hypothetical protein [K02340; EC 2.7.7.7]
* holB (ZOBELLIA_1723): DNA polymerase III, delta prime chain [K02341; EC 2.7.7.7]
* ZOBELLIA_2604: Nuclease [K02342; EC 2.7.7.7]
* dnaQ (ZOBELLIA_3835): DNA polymerase III, epsilon subunit [K02342; EC 2.7.7.7]
* ZOBELLIA_4754: Nuclease [K02342; EC 2.7.7.7]
* ZOBELLIA_599: Exonuclease [K02342; EC 2.7.7.7]
* ligA (ZOBELLIA_4776): DNA ligase [K01972; EC 6.5.1.2]

The pathway described above: Mismatch repair - Zobellia galactanivorans
KEGG pathway zga03430
Class: Genetic Information Processing > Replication and repair
